Pathway: Selenocompound metabolism - Empedobacter stercoris
KEGG pathway este00450
Organism: Empedobacter stercoris (Prokaryotes > Bacteria > Bacteroidota > Empedobacter)
Derived from the reference map by orthology, which does not show that the pathway is active here.
Class: Metabolism > Metabolism of other amino acids

## Reactions
  L-Selenocysteine => L-Alanine + Hydrogen selenide. L-Selenocysteine + Reduced acceptor <=> Hydrogen selenide + L-Alanine + Acceptor (R03599, EC 4.4.1.16). Catalysed by cysteine desulfurase / selenocysteine lyase: HNV03_07175.
  L-Selenocystathionine => Selenohomocysteine. L-Selenocystathionine + H2O <=> Selenohomocysteine + Ammonia + Pyruvate (R04941, EC 4.4.1.13). Catalysed by cysteine-S-conjugate beta-lyase: HNV03_10795.
  Selenohomocysteine => L-Selenomethionine. Selenohomocysteine + 5-Methyltetrahydropteroyltri-L-glutamate <=> L-Selenomethionine + Tetrahydropteroyltri-L-glutamate (R09365, EC 2.1.1.13). Catalysed by 5-methyltetrahydrofolate--homocysteine methyltransferase: HNV03_05905, metH (HNV03_05910).
  L-Selenomethionine => Selenomethionyl-tRNA(Met). ATP + L-Selenomethionine + tRNA(Met) <=> AMP + Diphosphate + Selenomethionyl-tRNA(Met) (R04773, EC 6.1.1.10). Catalysed by methionyl-tRNA synthetase: metG (HNV03_11030).
  Selenite => Hydrogen selenide. Hydrogen selenide + 3 NADP+ + 3 H2O <=> Selenite + 3 NADPH + 5 H+ (R03596, EC 1.8.1.9). Catalysed by thioredoxin reductase (NADPH): trxB (HNV03_03430), HNV03_09750.
  Methylselenic acid => Methaneselenol. 2 NADPH + 2 H+ + Methylselenic acid <=> 2 NADP+ + 2 H2O + Methaneselenol (R09372, EC 1.8.1.9). Catalysed by thioredoxin reductase (NADPH): trxB, HNV03_09750.
